Organism: Brachypodium distachyon
Source: BrachyCyc Gramene table (computationally predicted pathway/genome database)

Reactions in order:
1. coenzyme A + a [pyruvate dehydrogenase E2 protein] N6-S-acetyldihydrolipoyl-L-lysine => acetyl-CoA + a [pyruvate dehydrogenase E2 protein] N6-dihydrolipoyl-L-lysine (EC 2.3.1.12)
   enzyme: acyltransferase activity, encoded by BRADI3G17280, BRADI4G29920, BRADI3G00857, BRADI3G36520, BRADI4G41000
   enzyme: unnamed (annotated "pyruvate metabolic process"), encoded by BRADI1G52260
   follows step 3
2. a [pyruvate dehydrogenase E2 protein] N6-dihydrolipoyl-L-lysine + NAD+ => a [pyruvate dehydrogenase E2 protein] N6-lipoyl-L-lysine + NADH + H+ (EC 1.8.1.4)
   enzyme: dihydrolipoyl dehydrogenase activity, encoded by BRADI2G34970, BRADI2G12310, BRADI2G12520, BRADI2G34770
3. pyruvate + a [pyruvate dehydrogenase E2 protein] N6-lipoyl-L-lysine + H+ => a [pyruvate dehydrogenase E2 protein] N6-S-acetyldihydrolipoyl-L-lysine + CO2 (EC 1.2.4.1)
   enzyme: unnamed (annotated "metabolic process"), encoded by BRADI4G34810, BRADI3G41480, BRADI4G01460, BRADI1G13777
   enzyme: pyruvate dehydrogenase (acetyl-transferring) activity, encoded by BRADI1G44480, BRADI3G59750, BRADI5G01420

Genes (17): BRADI3G17280, BRADI1G52260, BRADI4G29920, BRADI3G00857, BRADI3G36520, BRADI4G41000, BRADI2G34970, BRADI2G12310, BRADI2G12520, BRADI2G34770, BRADI4G34810, BRADI1G44480, BRADI3G41480, BRADI4G01460, BRADI3G59750, BRADI5G01420, BRADI1G13777

The pathway described above is: acetyl-CoA biosynthesis (from pyruvate)

Identifier: PYRUVDEHYD-PWY
Synonyms: pyruvate dehydrogenase complex; acetyl-CoA biosynthesis I (pyruvate dehydrogenase complex); pyruvic acid decarboxylation to acetyl CoA; pyruvate dehydrogenase system
Pathway class: Acetyl-CoA Biosynthesis; Carboxylic Acid Degradation
Linked pathways: pyruvate -> Glycolysis; acetyl-CoA -> TCA cycle
Evidence in the reference record: experimental

Summary (from the reference record of this pathway):
General Information: 2-Oxo acid dehydrogenase complexes convert 2-oxo acids to the corresponding acyl-CoA derivatives in an irreversible reaction. Five members of this family are known at present, including the pyruvate dehydrogenase complex, the 2-oxoglutarate dehydrogenase complex, the branched-chain α-keto acid dehydrogenase complex, the glycine dehydrogenase complex, and the acetoin dehydrogenase complex. The 2-oxo acid dehydrogenase complexes share a common structure. They consist of three main components, namely a 2-oxo acid dehydrogenase (E1), a dihydrolipoamide acyltransferase (E2), and dihydrolipoamide dehydrogenase (E3). Plants have two forms of pyruvate dehydrogenase complex, one in the plastid and the other in the mitochondrion. The two complexes have distinct physiological roles. The plastid pyruvate dehydrogenase complex provides the main acetyl-CoA source for de novo fatty acid biosynthesis (fatty acid biosynthesis initiation I). The mitochondrial complex provides acetyl-CoA for the TCA cycle II (plants and fungi) cycle and NADH for oxidative phosphorylation. Both complexes are feedback inhibited by acetyl-CoA and NADH. However the two complexes differ in other aspects of enzyme characteristics. The mitochondrial complex but not the plastid one is regulated by phosphorylation. The plastid complex requires higher Mg2+ concentration and more alkaline pH for maximal enzyme activity [PMID 12631264].
